One subsystem of Gut microbiome atlas model msp_0883, a genome-scale metabolic model of [Clostridium] spiroforme (metagenomic species pangenome msp_0883): 3 reactions.
The model file names no subsystems; reactions are grouped by the subsystem or pathway that their identifiers have in BiGG, VMH, KEGG or MetaCyc, so a group may be only a fragment of its pathway.

1. beta-Aminopropion aldehyde:NAD+ oxidoreductase, EC 1.2.1.3
   H2O + NAD + 3-Aminopropanal => NADH + 2 H+ + beta-Alanine  (cytosol)

2. L-Lysine:beta-alanine ligase (AMP-forming), EC 6.3.2.11
   ATP + L-Lysine + beta-Alanine => PPi + AMP + beta-Alanyl-L-lysine  (cytosol)

3. L-Arginine:beta-alanine ligase (AMP-forming), EC 6.3.2.11
   ATP + L-Arginine + beta-Alanine => PPi + AMP + beta-Alanyl-L-arginine  (cytosol)

Subsystem: beta-Alanine metabolism